NAD(+) biosynthesis in Gluconobacter wancherniae NBRC 103581

Class: Cofactor biosynthesis. Proteins placed by automatic annotation (unreviewed entries).

Sub-pathway: iminoaspartate from L-aspartate (oxidase route)
Step 1 of 1: L-aspartate oxidase (EC 1.4.3.16). Genes: GWA01_18780 (A0A511B115)
  L-aspartate + O2 = iminosuccinate + H2O2 [RHEA:25876]

Sub-pathway: nicotinate D-ribonucleotide from quinolinate
Step 1 of 1: nicotinate-nucleotide diphosphorylase (carboxylating) (EC 2.4.2.19). Genes: nadC (GWA01_18790, A0A511B0X6)
  nicotinate beta-D-ribonucleotide + CO2 + diphosphate = quinolinate + 5-phospho-alpha-D-ribose 1-diphosphate + 2 H(+) [RHEA:12733]

Sub-pathway: deamido-NAD(+) from nicotinate D-ribonucleotide
Step 1 of 1: nicotinate-nucleotide adenylyltransferase (EC 2.7.7.18). Genes: nadD (GWA01_21500, A0A511B1P6)
  nicotinate beta-D-ribonucleotide + ATP + H(+) = deamido-NAD(+) + diphosphate [RHEA:22860]

Sub-pathway: NAD(+) from deamido-NAD(+) (L-Gln route)
Step 1 of 1: NAD(+) synthase (glutamine-hydrolyzing) (EC 6.3.5.1). Genes: nadE (GWA01_21740, A0A511B1V6)
  deamido-NAD(+) + L-glutamine + ATP + H2O = L-glutamate + AMP + diphosphate + NAD(+) + H(+) [RHEA:24384]

Not placed at a step:
Other members. Genes: nadA (GWA01_18770, A0A511B8G1)
